7,8-dihydroneopterin triphosphate biosynthesis in Cyanobium usitatum str. Tous

Class: Cofactor biosynthesis. Proteins placed by automatic annotation (unreviewed entries).

Sub-pathway: 7,8-dihydroneopterin triphosphate from GTP
Step 1 of 1: GTP cyclohydrolase I (EC 3.5.4.16). Genes: C7K55_05740 (A0A2P7MXL9)
  GTP + H2O = 7,8-dihydroneopterin 3'-triphosphate + formate + H(+) [RHEA:17473]
